Organism: Aquila chrysaetos chrysaetos. Proteins placed by automatic annotation (unreviewed entries).

Sub-pathway: (R)-lactate from methylglyoxal
Step 1 of 2: lactoylglutathione lyase (EC 4.4.1.5). Genes: GLO1 (A0A663EUQ9)
  (R)-S-lactoylglutathione = methylglyoxal + glutathione [RHEA:19069]

Pathway: methylglyoxal degradation (secondary metabolite metabolism) in Aquila chrysaetos chrysaetos.
